Organism: Selaginella moellendorffii
Source: MapMan bin assignment (PLAZA 5.0)

Genes assigned to this bin (1):
- SMO367G1037

MapMan bin: Photosynthesis > photophosphorylation > photosystem II > repair and reassembly cycle > protease (FtsH1/5)
Identifier: 1.1.1.4.1
Parent bin: Photosynthesis > photophosphorylation > photosystem II > repair and reassembly cycle
